A KEGG organism pathway
Organism: Mirounga angustirostris (Northern elephant seal) (Eukaryotes > Animals > Mammals > Carnivora)
Projected from a reference pathway through KEGG orthologs, so not all of it need apply to this organism.
Only part of this genome's gene assignments is listed here.

Interactions and regulation (reference wiring, genes placed by orthology):
Prostaglandin E2 activates PTGER2/PTGER4.
Serotonin activates HTR2C/HTR2B/HTR2A.
HTR2C/HTR2B/HTR2A activates GNAQ.
GNAQ activates PLA2G4A group (PLA2G4A, PLA2G4E, PLA2G4F, PLA2G4D, PLA2G6) and PLCB1 group (PLCB1, PLCB4, PLCB3, PLCB2).
PLA2G4A group activates Arachidonate.
PLCB1 group activates D-myo-Inositol 1,4,5-trisphosphate and Diacylglycerol.
D-myo-Inositol 1,4,5-trisphosphate activates ITPR1/ITPR2.
Diacylglycerol activates PRKCE.
PRKCE activates PPP1CB/PPP1CC/PPP1CA and TRPV1.
PPP1CB/PPP1CC/PPP1CA inhibits TRPM8 by dephosphorylation.
BDKRB1/BDKRB2 activates GNAQ.
PLA2G4A group activates Arachidonate/(5Z,7E,9E,14Z,17Z)-Icosapentaenoate and Lysophospholipid.
Arachidonate/(5Z,7E,9E,14Z,17Z)-Icosapentaenoate inhibits TRPM8.
Lysophospholipid activates TRPM8.
ADCY1 group (ADCY1, ADCY2, ADCY3, ADCY4, ADCY5, ADCY6, ADCY7, ADCY8, ADCY9) activates 3',5'-Cyclic AMP.
3',5'-Cyclic AMP activates PRKACA/PRKACB.
PRKACA/PRKACB activates TRPV1 by phosphorylation.
PRKACA/PRKACB indirectly activates TRPV4.
PRKACA/PRKACB indirectly inhibits TRPM8.
5,6-EET/8,9-EET activates TRPV4.
Diacylglycerol activates PRKCB group (PRKCB, PRKCG, PRKCD, PRKCE, PRKCQ, 123853847 [PRKCA]).
PRKCB group activates TRPV4 by phosphorylation.
Histamine activates HRH1.
HRH1 activates GNAQ.
ATP activates P2RY2.
P2RY2 activates GNAQ.
Calcium cation activates PRKCE.
12(S)-HPETE activates TRPV1.
H+ activates TRPV1 and ASIC1/ASIC2/ASIC5.
Calcium cation activates TRPV1 and CALM2 group (CALM2, CALML6, CALM1, 123837233 [CALM], 123839133 [CALM], 123854100 [CALM]).
CALM2 group activates CAMK2B group (CAMK2B, CAMK2G, CAMK2D, CAMK2A).
CAMK2B group activates TRPV1 by phosphorylation.
Capsaicin activates TRPV1.
12(S)-HPETE/15(S)-HPETE/5(S)-HETE activates TRPV1.
Phorbol activates TRPV4.
IL1B activates IL1R1/IL1RAP.
IL1R1/IL1RAP indirectly activates MAP2K3/MAP2K6.
MAP2K3/MAP2K6 activates MAPK13 group (MAPK13, MAPK14, MAPK11, MAPK12, MAPK8, MAPK10, MAPK9).
MAPK13 group indirectly activates TRPV1.
Resiniferatoxin activates TRPV1.
N-Arachidonyldopamine activates TRPV1.
Anandamide activates TRPV1.
Ethanol activates TRPV1.
(-)-Menthol activates TRPM8.
Icilin activates TRPM8.
1,8-Cineole activates TRPM8.
NGF activates NTRK1.
NTRK1 activates PLCG1/PLCG2 and PIK3CD group (PIK3CD, PIK3CA, PIK3CB, PIK3R2, PIK3R1, PIK3R3).
PIK3CD group activates PRKCD.
PRKCD activates SRC.
SRC activates TRPV1 by phosphorylation.
TRPV1 indirectly activates TRPV1.
PLCG1/PLCG2 activates Diacylglycerol and D-myo-Inositol 1,4,5-trisphosphate.
PRKCE activates TRPV1 by phosphorylation.

Genes:
PIK3CD (123860097): phosphatidylinositol-4,5-bisphosphate 3-kinase catalytic subunit alpha/beta/delta [K00922; EC 2.7.1.153]
PIK3CA (123863609): phosphatidylinositol-4,5-bisphosphate 3-kinase catalytic subunit alpha/beta/delta [K00922; EC 2.7.1.153]
PIK3CB (123863778): phosphatidylinositol-4,5-bisphosphate 3-kinase catalytic subunit alpha/beta/delta [K00922; EC 2.7.1.153]
PLCG1 (123851785): phosphatidylinositol phospholipase C, gamma-1 [K01116; EC 3.1.4.11]
123837233: calmodulin-like [K02183]
123839133: calmodulin-A-like [K02183]
CALM2 (123851339): calmodulin-2 isoform X2 [K02183]
123854100: calmodulin-1-like [K02183]
CALML6 (123860466): calmodulin-like protein 6 [K02183]
CALM1 (123861860): calmodulin-1 [K02183]
NGF (123859228): nerve growth factor, beta [K02582]
PIK3R2 (123833933): phosphoinositide-3-kinase regulatory subunit alpha/beta/delta [K02649]
PIK3R1 (123858722): phosphoinositide-3-kinase regulatory subunit alpha/beta/delta [K02649]
PIK3R3 (123859654): phosphoinositide-3-kinase regulatory subunit alpha/beta/delta [K02649]
123853847: classical protein kinase C alpha type [K02677; EC 2.7.11.13]
NTRK1 (123845271): neurotrophic tyrosine kinase receptor type 1 [K03176; EC 2.7.10.1]
BDKRB1 (123862501): bradykinin receptor B1 [K03915]
BDKRB2 (123861903): bradykinin receptor B2 [K03916]
HRH1 (123833558): histamine receptor H1 [K04149]
HTR2C (123836271): 5-hydroxytryptamine receptor 2 [K04157]
HTR2B (123838751): 5-hydroxytryptamine receptor 2 [K04157]
HTR2A (123839729): 5-hydroxytryptamine receptor 2 [K04157]
PTGER2 (123861592): prostaglandin E receptor 2 [K04259]
PTGER4 (123833554): prostaglandin E receptor 4 [K04261]
P2RY2 (123857489): P2Y purinoceptor 2 [K04269]
PRKACA (123834019): protein kinase A [K04345; EC 2.7.11.11]
PRKACB (123859456): protein kinase A [K04345; EC 2.7.11.11]
IL1R1 (123851443): interleukin 1 receptor type I [K04386]
MAP2K3 (123854434): mitogen-activated protein kinase kinase 3 [K04432; EC 2.7.12.2]
MAP2K6 (123853826): mitogen-activated protein kinase kinase 6 [K04433; EC 2.7.12.2]
MAPK8 (123846619): mitogen-activated protein kinase 8/9/10 (c-Jun N-terminal kinase) [K04440; EC 2.7.11.24]
MAPK10 (123848431): mitogen-activated protein kinase 8/9/10 (c-Jun N-terminal kinase) [K04440; EC 2.7.11.24]
MAPK9 (123855200): mitogen-activated protein kinase 8/9/10 (c-Jun N-terminal kinase) [K04440; EC 2.7.11.24]
MAPK13 (123836936): p38 MAP kinase [K04441; EC 2.7.11.24]
MAPK14 (123837680): p38 MAP kinase [K04441; EC 2.7.11.24]
MAPK11 (123843118): p38 MAP kinase [K04441; EC 2.7.11.24]
MAPK12 (123843119): p38 MAP kinase [K04441; EC 2.7.11.24]
CAMK2B (123835770): calcium/calmodulin-dependent protein kinase (CaM kinase) II [K04515; EC 2.7.11.17]
CAMK2G (123846557): calcium/calmodulin-dependent protein kinase (CaM kinase) II [K04515; EC 2.7.11.17]
CAMK2D (123848304): calcium/calmodulin-dependent protein kinase (CaM kinase) II [K04515; EC 2.7.11.17]
CAMK2A (123863362): calcium/calmodulin-dependent protein kinase (CaM kinase) II [K04515; EC 2.7.11.17]
IL1B (123851068): interleukin 1 beta [K04519]
GNAQ (123849583): guanine nucleotide-binding protein G(q) subunit alpha [K04634]
IL1RAP (123863515): interleukin 1 receptor accessory protein [K04723]
ASIC2 (123854767): acid-sensing ion channel 2 [K04828]
ASIC1 (123843760): acid-sensing ion channel 1 [K04829]
ASIC5 (123847499): acid-sensing ion channel 5 [K04832]
ITPR1 (123833609): inositol 1,4,5-triphosphate receptor type 1 [K04958]
ITPR2 (123839778): inositol 1,4,5-triphosphate receptor type 2 [K04959]
TRPV4 (123852410): transient receptor potential cation channel subfamily V member 4 [K04973]
TRPM8 (123838276): transient receptor potential cation channel subfamily M member 8 [K04983]
TRPV1 (123854423): transient receptor potential cation channel subfamily V member 1 [K05222]
IGF1 (123843366): insulin-like growth factor 1 [K05459]
SRC (123851763): tyrosine-protein kinase Src [K05704; EC 2.7.10.2]
PLCB1 (123851558): phosphatidylinositol phospholipase C, beta [K05858; EC 3.1.4.11]
PLCB4 (123852066): phosphatidylinositol phospholipase C, beta [K05858; EC 3.1.4.11]
PLCB3 (123857013): phosphatidylinositol phospholipase C, beta [K05858; EC 3.1.4.11]
PLCB2 (123861347): phosphatidylinositol phospholipase C, beta [K05858; EC 3.1.4.11]
PLCG2 (123855225): phosphatidylinositol phospholipase C, gamma-2 [K05859; EC 3.1.4.11]
PRKCD (123833713): novel protein kinase C delta type [K06068; EC 2.7.11.13]
PPP1CB (123850940): serine/threonine-protein phosphatase PP1 catalytic subunit [K06269; EC 3.1.3.16]
PPP1CC (123853083): serine/threonine-protein phosphatase PP1 catalytic subunit [K06269; EC 3.1.3.16]
PPP1CA (123856902): serine/threonine-protein phosphatase PP1 catalytic subunit [K06269; EC 3.1.3.16]
123858347: cytochrome P450 family 2 subfamily J [K07418; EC 1.14.14.1, 1.14.14.73, 1.14.14.74, 1.14.14.75]
ADCY1 (123835862): adenylate cyclase 1 [K08041; EC 4.6.1.1]
ADCY2 (123834570): adenylate cyclase 2 [K08042; EC 4.6.1.1]
ADCY3 (123850878): adenylate cyclase 3 [K08043; EC 4.6.1.1]
ADCY4 (123861481): adenylate cyclase 4 [K08044; EC 4.6.1.1]
ADCY5 (123863452): adenylate cyclase 5 [K08045; EC 4.6.1.1]
ADCY6 (123843792): adenylate cyclase 6 [K08046; EC 4.6.1.1]
ADCY7 (123840337): adenylate cyclase 7 [K08047; EC 4.6.1.1]
ADCY8 (123860478): adenylate cyclase 8 [K08048; EC 4.6.1.1]
ADCY9 (123840677): adenylate cyclase 9 [K08049; EC 4.6.1.1]
PLA2G4A (123846190): cytosolic phospholipase A2 [K16342; EC 3.1.1.4]
PLA2G4E (123861308): cytosolic phospholipase A2 [K16342; EC 3.1.1.4]
PLA2G4F (123862109): cytosolic phospholipase A2 [K16342; EC 3.1.1.4]
PLA2G4D (123862342): cytosolic phospholipase A2 [K16342; EC 3.1.1.4]
PLA2G6 (123843259): calcium-independent phospholipase A2 [K16343; EC 3.1.1.4]
PRKCE (123851354): novel protein kinase C epsilon type [K18050; EC 2.7.11.13]
PRKCQ (123840537): novel protein kinase C theta type [K18052; EC 2.7.11.13]
PRKCB (123844559): classical protein kinase C beta type [K19662; EC 2.7.11.13]
PRKCG (123855104): classical protein kinase C gamma type [K19663; EC 2.7.11.13]

The pathway described above: Inflammatory mediator regulation of TRP channels - Mirounga angustirostris (Northern elephant seal)
KEGG pathway mano04750
Class: Organismal Systems > Sensory system
